One subsystem of EMBL GEMs Rhodothermus marinus DSM 4252, a genome-scale metabolic model of Rhodothermus marinus DSM 4252: 3 reactions and 3 genes.
The model file names no subsystems; reactions are grouped by the subsystem or pathway that their identifiers have in BiGG, VMH, KEGG or MetaCyc, so a group may be only a fragment of its pathway.

1. Adenylate kinase (Inorganic triphosphate), EC 2.7.4.3
   AMP + Inorganic triphosphate <=> ADP + Diphosphate  (cytosol)
   Genes: WP_012843736.1

2. CTP synthase  NH3, EC 6.3.4.2
   ATP + Ammonium + UTP => ADP + CTP + 2 H+ + Phosphate  (cytosol)
   Genes: WP_012845193.1

3. 5-Methylcytosine aminohydrolase, EC 3.5.4.1
   H+ + H2O + 5-Methylcytosine <=> Ammonium + Thymine  (cytosol)
   Genes: WP_012844980.1

Subsystem: Nucleotide Metabolism